L-methionine biosynthesis via de novo pathway in Bisbaumannia pacifica

Class: Amino-acid biosynthesis. Proteins placed by automatic annotation (unreviewed entries).

Sub-pathway: L-homoserine from L-aspartate
Step 1 of 3: aspartate kinase (EC 2.7.2.4). Genes: lysC (HPA02_32700, A0A510XE45)
  L-aspartate + ATP = 4-phospho-L-aspartate + ADP [RHEA:23776]
Step 2 of 3: aspartate-semialdehyde dehydrogenase (EC 1.2.1.11). Genes: asd-1 (HPA02_27570, A0A510XAL1)
  L-aspartate 4-semialdehyde + phosphate + NADP(+) = 4-phospho-L-aspartate + NADPH + H(+) [RHEA:24284]
Step 3 of 3: homoserine dehydrogenase (EC 1.1.1.3). Genes: hom (HPA02_23390, A0A510X9C8)
  L-homoserine + NAD(+) = L-aspartate 4-semialdehyde + NADH + H(+) [RHEA:15757]

Sub-pathway: O-succinyl-L-homoserine from L-homoserine
Step 1 of 1: homoserine O-succinyltransferase (EC 2.3.1.46). Genes: metX (HPA02_23960, A0A510X9M5)
  L-homoserine + succinyl-CoA = O-succinyl-L-homoserine + CoA [RHEA:22008]

Sub-pathway: L-homocysteine from O-succinyl-L-homoserine
Step 1 of 1. Genes: metZ (HPA02_27460, A0A510XAS3)
  O-succinyl-L-homoserine + hydrogen sulfide = L-homocysteine + succinate [RHEA:27826]

Sub-pathway: L-methionine from L-homocysteine (MetH route)
Step 1 of 1: methionine synthase (EC 2.1.1.13). Genes: metH (HPA02_08870, A0A510X599)
  (6S)-5-methyl-5,6,7,8-tetrahydrofolate + L-homocysteine = (6S)-5,6,7,8-tetrahydrofolate + L-methionine [RHEA:11172]
